A KEGG organism pathway
Organism: Anopheles coluzzii (Eukaryotes > Animals > Insects > Diptera)
Projected from a reference pathway through KEGG orthologs, so not all of it need apply to this organism.
Only part of this genome's gene assignments is listed here.

Interactions and regulation (reference wiring, genes placed by orthology):
Ctu1 activates Ctu2.
Nfs1 activates Uba4.
Urm1 activates Uba4.
Mocs2B binds Uba4 and Mocs2A.

Genes:
Mocs2B (120951031): molybdopterin synthase catalytic subunit [K03635; EC 2.8.1.12]
Nfs1 (120957817): cysteine desulfurase, mitochondrial [K04487; EC 2.8.1.7]
Uba4 (120951839): adenylyltransferase and sulfurtransferase MOCS3 [K11996; EC 2.7.7.80, 2.8.1.11]
Urm1 (120948557): ubiquitin-related modifier 1 homolog [K12161]
Ctu1 (120951864): cytoplasmic tRNA 2-thiolation protein 1 [K14168; EC 2.7.7.-]
Ctu2 (120951152): cytoplasmic tRNA 2-thiolation protein 2 [K14169]
Mocs2A (120951032): molybdopterin synthase sulfur carrier subunit [K21232]

This pathway is Sulfur relay system - Anopheles coluzzii.
KEGG pathway acoz04122
Class: Genetic Information Processing > Folding, sorting and degradation

Ubiquitin and ubiquitin-like proteins (Ubls) are signalling messengers that control many cellular functions, such as cell proliferation, apoptosis, and DNA repair. It is suggested that Ub-protein modification evolved from prokaryotic sulfurtransfer systems. Molybdenum cofactor (Moco) and thiamin are sulfur-containing cofactors whose biosynthesis includes a key sulfur transfer step that uses unique sulfur carrier proteins, MoaD and ThiS. Ubiquitin, MoaD, and ThiS are all structurally related proteins whose C-termini are activated through adenylation by homologous E1-like enzymes. s2T biosynthesis may share similar chemistry with Moco and thiamin synthesis. In Saccharomyces cerevisiae, Urm1 and Uba4 function as part of a ubl protein conjugation system, though they have sequence homology to bacterial sulfur-transfer enzymes and the ability to function in sulfur transfer.
